Fatty acid metabolism in Juglans regia

Class: Lipid metabolism. Proteins placed by automatic annotation (unreviewed entries).

Member: long-chain-fatty-acid--CoA ligase (EC 6.2.1.3). Genes: LOC108982045 (A0A2I4DNZ8), LOC108982330 (A0A2I4DPY4), LOC108987140 (A0A2I4E827), LOC108993714 (A0A2I4EXY0), LOC108993803 (A0A2I4EYB3), LOC109005861 (A0A2I4G999), LOC109009739 (A0A2I4GPQ8), LOC109010453 (A0A2I4GSH2)
  a long-chain fatty acid + ATP + CoA = a long-chain fatty acyl-CoA + AMP + diphosphate [RHEA:15421]
Other members. Genes: LOC108983937 (A0A2I4DVV2), LOC108984606 (A0A2I4DYD0), LOC109005061 (A0A2I4G660), LOC109012153 (A0A2I4GZ93)
